Organism: Citrus x clementina. Proteins placed by automatic annotation (unreviewed entries).

Sub-pathway: dimethylallyl diphosphate from isopentenyl diphosphate
Step 1 of 1: isopentenyl-diphosphate Delta-isomerase (EC 5.3.3.2). Genes: CICLE_v10012312mg (V4SSB6)
  isopentenyl diphosphate = dimethylallyl diphosphate [RHEA:23284]

Pathway: dimethylallyl diphosphate biosynthesis (isoprenoid biosynthesis) in Citrus x clementina.
